Organism: Luteimonas salinisoli. Proteins placed by automatic annotation (unreviewed entries).

Sub-pathway: L-homoserine from L-aspartate
Step 1 of 3: aspartate kinase (EC 2.7.2.4); homoserine dehydrogenase (EC 1.1.1.3). Genes: thrA (H0E84_05105, A0A853JAI6)
  L-aspartate + ATP = 4-phospho-L-aspartate + ADP [RHEA:23776]
  L-homoserine + NAD(+) = L-aspartate 4-semialdehyde + NADH + H(+) [RHEA:15757]
  L-homoserine + NADP(+) = L-aspartate 4-semialdehyde + NADPH + H(+) [RHEA:15761]
Step 2 of 3: aspartate-semialdehyde dehydrogenase (EC 1.2.1.11). Genes: asd (H0E84_06795, A0A853JBR9)
  L-aspartate 4-semialdehyde + phosphate + NADP(+) = 4-phospho-L-aspartate + NADPH + H(+) [RHEA:24284]
Step 3 of 3: homoserine dehydrogenase (EC 1.1.1.3). Genes: H0E84_18160 (A0A853JFY7)
  L-homoserine + NAD(+) = L-aspartate 4-semialdehyde + NADH + H(+) [RHEA:15757]
  L-homoserine + NADP(+) = L-aspartate 4-semialdehyde + NADPH + H(+) [RHEA:15761]

Sub-pathway: L-methionine from L-homocysteine (MetH route)
Step 1 of 1: methionine synthase (EC 2.1.1.13). Genes: metH (H0E84_06140, A0A853JBD3)
  (6S)-5-methyl-5,6,7,8-tetrahydrofolate + L-homocysteine = (6S)-5,6,7,8-tetrahydrofolate + L-methionine [RHEA:11172]

Not placed at a step:
Other members. Genes: H0E84_08580 (A0A853JCY5)

Pathway: L-methionine biosynthesis via de novo pathway (amino-acid biosynthesis) in Luteimonas salinisoli.
